A KEGG organism pathway
Organism: Aristolochia californica (Eukaryotes > Plants > other Core angiosperms > Birthwort family)
Projected from a reference pathway through KEGG orthologs, so not all of it need apply to this organism.
Only part of this genome's gene assignments is listed here.

## Reactions
Sulfite <=> Hydrogen sulfide. Hydrogen sulfide + 6 Oxidized ferredoxin + 3 H2O <=> Sulfite + 6 Reduced ferredoxin + 6 H+ (R00859, EC 1.8.7.1). Catalysed by sulfite reductase (ferredoxin): 137935892.
O-Acetyl-L-serine + Hydrogen sulfide => L-Cysteine. O-Acetyl-L-serine + Hydrogen sulfide <=> L-Cysteine + Acetate (R00897, EC 2.5.1.47). Catalysed by cysteine synthase: 137967081, 137967099, 137967143; L-3-cyanoalanine synthase/ cysteine synthase: 137938600.
Sulfate <=> Adenylyl sulfate. ADP + Sulfate <=> Orthophosphate + Adenylyl sulfate (R00530, EC 2.7.7.5). Catalysed by sulfate adenylyltransferase (ADP) / adenylylsulfatase: 137948966.
Adenylyl sulfate => Sulfate. Adenylyl sulfate + H2O <=> AMP + Sulfate (R00531, EC 3.6.2.1). Catalysed by sulfate adenylyltransferase (ADP) / adenylylsulfatase: 137948966.
3'-Phosphoadenylyl sulfate => Adenylyl sulfate. 3'-Phosphoadenylyl sulfate + H2O <=> Adenylyl sulfate + Orthophosphate (R00508, EC 3.1.3.7). Catalysed by 3'(2'), 5'-bisphosphate nucleotidase / inositol polyphosphate 1-phosphatase: 137958758.
Sulfite => Sulfate. Sulfite + Oxygen + H2O <=> Sulfate + Hydrogen peroxide (R00533, EC 1.8.3.1). Catalysed by sulfite oxidase: 137962299.
S-Sulfanylglutathione => Sulfite. S-Sulfanylglutathione + Oxygen + H2O <=> Glutathione + Sulfite (R08678, EC 1.13.11.18). Catalysed by sulfur dioxygenase: 137934070.
Thiosulfate => Sulfite. Thiosulfate + Cyanide ion <=> Sulfite + Thiocyanate (R01931, EC 2.8.1.1). Catalysed by thiosulfate/3-mercaptopyruvate sulfurtransferase: 137952942.

Name of this pathway: Sulfur metabolism - Aristolochia californica
KEGG pathway acak00920
Class: Metabolism > Energy metabolism

Sulfur is an essential element for life and the metabolism of organic sulfur compounds plays an important role in the global sulfur cycle. Sulfur occurs in various oxidation states ranging from +6 in sulfate to -2 in sulfide (H2S). Sulfate reduction can occur in both an energy consuming assimilatory pathway and an energy producing dissimilatory pathway. The assimilatory pathway, which is found in a wide range of organisms, produces reduced sulfur compounds for the biosynthesis of S-containing amino acids and does not lead to direct excretion of sulfide. In the dissimilatory pathway, which is restricted to obligatory anaerobic bacterial and archaeal lineages, sulfate (or sulfur) is the terminal electron acceptor of the respiratory chain producing large quantities of inorganic sulfide. Both pathways start from the activation of sulfate by reaction with ATP to form adenylyl sulfate (APS). In the assimilatory pathway APS is converted to 3'-phosphoadenylyl sulfate (PAPS) and then reduced to sulfite, and sulfite is further reduced to sulfide by the assimilatory sulfite reductase. In the dissimilatory pathway APS is directly reduced to sulfite, and sulfite is further reduced to sulfide by the dissimilatory sulfite reductase. The capacity for oxidation of sulfur is quite widespread among bacteria and archaea, comprising phototrophs and chemolithoautotrophs. The SOX (sulfur-oxidation) system is a well-known sulfur oxidation pathway and is found in both photosynthetic and non-photosynthetic sulfur-oxidizing bacteria. Green sulfur bacteria and purple sulfur bacteria carry out anoxygenic photosynthesis with reduced sulfur compounds such as sulfide and elemental sulfur, as well as thiosulfate (in some species with the SOX system), as the electron donor for photoautotrophic growth. In some chemolithoautotrophic sulfur oxidizers (such as Thiobacillus denitrificans), it has been suggested that dissimilatory sulfur reduction enzymes operate in the reverse direction, forming a sulfur oxidation pathway from sulfite to APS and then to sulfate.

## Modules complete in this genome
Cysteine biosynthesis, serine => cysteine (M00021)
Assimilatory sulfate reduction, plants, sulfate => H2S (M00987)
